EMBL GEMs Brenneria goodwinii OBR1, a genome-scale metabolic model of Brenneria goodwinii OBR1: subsystems with one or two reactions
The model file names no subsystems; reactions are grouped by the subsystem or pathway that their identifiers have in BiGG, VMH, KEGG or MetaCyc, so a group may be only a fragment of its pathway.

Glycolysis
1. Dehydrogluconokinase, EC 2.7.1.13
   ATP + 2 H+ + 2-Dehydro-D-gluconate → ADP + 6-Phospho-2-dehydro-D-gluconate  (cytosol)
   Genes: WP_048639397.1
2. Phosphogluconate 2 dehydrogenase, EC 1.1.1.43
   NADPH + 6-Phospho-2-dehydro-D-gluconate ⇌ 6-Phospho-D-gluconate + 2 H+ + NADP+  (cytosol)
   Genes: ACN28R_RS15210 [WP_048636203_1]

Benzoate degradation
1. 3-oxoadipyl-CoA thiolase, EC 2.3.1.174
   CoA + 3-Oxoadipyl-CoA → Acetyl-CoA + Succinyl-CoA  (cytosol)
   Genes: WP_048638285.1 or ACN28R_RS10425 [WP_082153095_1]

Urea cycle and metabolism of amino groups
1. 4-Aminobutyraldehyde:NAD+ oxidoreductase, EC 1.2.1.3
   4-Aminobutanal + H2O + NADP+ → 4-Aminobutanoate + 2 H+ + NADPH  (cytosol)
   Genes: WP_048636962.1 or WP_048637697.1

Carbohydrate Metabolism
1. Acetolactate decarboxylase, EC 4.1.1.5
   (S)-2-Acetolactate + H+ → CO2 + R Acetoin  (cytosol)
   Genes: budA [WP_048636233_1]

Vitamins and Cofactor Biosynthesis
1. Acyl Carrier Protein Synthase, EC 3.6.1.-
   CoA + H2O → 2 H+ + Pantetheine 4'-phosphate + Adenosine 3',5'-bisphosphate  (cytosol)
   Genes: WP_048638994.1
2. Oxygen Independent coproporphyrinogen-III oxidase
   2 S-Adenosyl-L-methionine + Coproporphyrinogen III + 2 NADPH + 2 Ferredoxin (oxidized form 4:2) → 2 CO2 + 2 5'-Deoxyadenosine + 2 H+ + 2 L-Methionine + 2 NADP+ + Protoporphyrinogen IX + 2 Ferredoxin (reduced form 4:2)  (cytosol)
   Genes: WP_048638137.1

Stickland Reaction
1. D-alanine transaminase, EC 2.6.1.21
   2-Oxoglutarate + D-Alanine ⇌ D-Glutamate + Pyruvate  (cytosol)
   Genes: WP_048638035.1

1 2 Propanediol Catabolism
1. Alcohol dehydrogenase Propanal, EC 1.1.1.202
   H+ + NADH + Propanal ⇌ NAD+ + 1-Propanol  (cytosol)
   Genes: ACN28R_RS23450 [WP_048637536_1]
2. Methylmalonate-semialdehyde dehydrogenase (propanol), EC 1.2.1.87
   CoA + NAD+ + Propanal ⇌ H+ + NADH + Propanoyl-CoA  (cytosol)
   Genes: WP_048638616.1 or WP_048639401.1 or WP_048639863.1

Redox Metabolism
1. Aldehyde dehydrogenase  formaldehyde  NAD, EC 1.2.1.46
   Formaldehyde + H2O + NAD+ → Formate + 2 H+ + NADH  (cytosol)
   Genes: ACN28R_RS11675 [WP_048639594_1]

beta-Alanine metabolism
1. B alanine pyruvate aminotransferase, EC 2.6.1.18
   Beta-Alanine + Pyruvate ⇌ L-Alanine + Malonate semialdehyde  (cytosol)

Glycine, serine and threonine metabolism
1. Betaine-aldehyde dehydrogenase, EC 1.2.1.8
   Betaine aldehyde + H2O + NAD+ → Glycine betaine + 2 H+ + NADH  (cytosol)
   Genes: WP_048639820.1
2. L-cysteine, EC 4.2.1.22
   Hydrogen sulfide + L-Serine → L-Cysteine + H2O  (cytosol)
   Genes: WP_048638162.1

Alternate Carbon and Nitrogen source, Amines and Polyamines Metabolism
1. Betaine-aldehyde dehydrogenase, EC 1.2.1.8
   Betaine aldehyde + H2O + NADP+ → Glycine betaine + 2 H+ + NADPH  (cytosol)
   Genes: WP_048639820.1

Cellulose Metabolism
1. Cellobiose phosphorylase, EC 2.4.1.20
   Phosphate + Cellobiose ⇌ D-Glucose 1-phosphate + D-Glucose  (cytosol)
   Genes: WP_048638191.1

Other function
1. Choline dehydrogenase  FAD dependent, EC 1.1.99.1
   Choline + FAD → Betaine aldehyde + FADH2  (cytosol)
   Genes: ACN28R_RS23450 [WP_048637536_1]

Nucleotides
1. Adenylate kinase
   CMP + CTP ⇌ 2 CDP  (cytosol)
   Genes: adk [WP_048635785_1]
2. Adenylate kinase
   CTP + DCMP ⇌ CDP + DCDP  (cytosol)
   Genes: adk [WP_048635785_1]

UTP/CTP de novo Synthesis
1. DHORD3, EC 1.3.3.1
   (S)-Dihydroorotate + Menaquinone 6 ⇌ Orotate + Menaquinol 6  (cytosol)

Phenylacetyl-CoA pathway
1. 1,2-Dihydroxy-1,2-dihydrophenylacetyl-CoA Hydratase/Isomerase/Ketothiolase complex
   CoA + 2 H2O + 1,2-Dihydroxy-1,2-dihydrophenylacetyl-CoA → (3S)-3-Hydroxyadipyl-CoA + Acetyl-CoA + H+ + H2  (cytosol)

Aromatic Compounds Degradation, B Ketoadipate pathway
1. Dehydroshikimate dehydratase, EC 4.2.1.118
   3-Dehydroshikimate → H2O + 3,4-Dihydroxybenzoate  (cytosol)
   Genes: WP_082153051.1

Fructose and mannose metabolism
1. D Fructose 1 phosphate D glyceraldehyde 3 phosphate lyase, EC 4.1.2.13
   D-Fructose 1-phosphate ⇌ Dihydroxyacetone phosphate + D-Glyceraldehyde  (cytosol)
   Genes: ACN28R_RS19155 [WP_048636895_1]
2. D sorbitol dehydrogenase  D fructose producing, EC 1.1.1.15
   NAD+ + D-Sorbitol → D-Fructose + H+ + NADH  (cytosol)
   Genes: WP_082153099.1

Methane metabolism
1. Formate dehydrogenase, EC 1.2.1.2
   Formate + NAD+ → CO2 + NADH  (cytosol)
   Genes: fdhD [WP_048636961_1] and ACN28R_RS06760 [WP_048638718_1]

Wood Ljungadhl Pathway
1. Formate Dehydrogenase(Ferredoxin dependent)
   CO2 + H+ + Ferredoxin (reduced form 4:2) → Formate + Ferredoxin (oxidized form 4:2)  (cytosol)
   Genes: WP_048639474.1

Phosphate and sulfur
1. FMN dependent monooxygenase  isethionate
   O2 + Flavin mononucleotide reduced + Isethionate → FMN + Glycolaldehyde + H+ + H2O + Sulfite  (cytosol)
2. Sulfite reductase  NADPH2, EC 1.8.1.2
   4 H+ + 3 NADPH + Sulfite → 3 H2O + Hydrogen sulfide + 3 NADP+  (cytosol)
   Genes: ACN28R_RS13695 [WP_048635910_1]

Iron uptake and metabolism
1. Flavodoxin reductase (NADPH)
   2 Flavodoxin semi oxidized + NADPH → 2 Flavodoxin reduced + H+ + NADP+  (cytosol)
   Genes: (fldA [WP_048635662_1] and fpr [WP_048636618_1]) or (fldB [WP_048636217_1] and fpr [WP_048636618_1])

Membrane bioenergetics
1. FMN reductase  NADPH dependent
   FMN + H+ + NADPH → NADP+ + Flavin mononucleotide reduced  (cytosol)
   Genes: WP_048639247.1

Photosynthesis
1. Ferredoxin---NADP+ reductase, EC 1.18.1.2
   H+ + NADP+ + 2 Reduced ferredoxin ⇌ NADPH + 2 Oxidized ferredoxin  (cytosol)

Membrane Metabolism
1. GGLUCT2
   5 L Glutamyl L alanine → L-Alanine + 5-Oxoproline  (cytosol)

Calvin cycle/Pentose phosphate pathway
1. Glyoxalase I; Ni-dependent, EC 4.4.1.5
   (R)-S-Lactoylglutathione ⇌ Reduced glutathione + Methylglyoxal  (cytosol)
   Genes: gloA [WP_048638693_1]

Purine metabolism
1. Gnnuc, EC 3.2.2.8
   Guanosine + H2O → Guanine + D-Ribose  (cytosol)
   Genes: ACN28R_RS19090 [WP_048636882_1]

Glutathione metabolism
1. Glutathione peridoxase, EC 1.11.1.9
   2 Reduced glutathione + Hydrogen peroxide → Oxidized glutathione + 2 H2O  (cytosol)
   Genes: ACN28R_RS05740 [WP_048638564_1]
2. 5-Oxoproline amidohydrolase (ATP-hydrolysing) (ir), EC 3.5.2.9
   ATP + 2 H2O + 5-Oxoproline → ADP + L-Glutamate + H+ + Phosphate  (cytosol)
   Genes: WP_048635879.1 or WP_072065798.1

Citrate cycle (TCA cycle)
1. Isocitrate dehydrogenase (NAD), EC 1.1.1.41
   Isocitrate + NAD+ ⇌ 2-Oxoglutarate + CO2 + NADH  (cytosol)
   Genes: ACN28R_RS21825 [WP_048637310_1]

Pyrimidine metabolism
1. ITP:cytidine 5'-phosphotransferase, EC 2.7.1.48
   Cytidine + ITP → CMP + H+ + IDP  (cytosol)
   Genes: ACN28R_RS21205 [WP_048637225_1]
2. Uridine kinase (ITP:Uridine), EC 2.7.1.48
   ITP + Uridine → H+ + IDP + UMP  (cytosol)
   Genes: ACN28R_RS21205 [WP_048637225_1]

Nucleotide Metabolism
1. 5-Methylcytosine aminohydrolase, EC 3.5.4.1
   H+ + H2O + 5-Methylcytosine ⇌ Ammonium + Thymine  (cytosol)
   Genes: tadA [WP_048637859_1]

Polyprenyl Metabolism
1. 2C-methyl-D-erythritol 2,4 cyclodiphosphate dehydratase
   2-C-methyl-D-erythritol 2,4-cyclodiphosphate + H+ → 1-hydroxy-2-methyl-2-(E)-butenyl 4-diphosphate + H2O  (cytosol)
   Genes: ispG [WP_048637890_1]

Inositol phosphate metabolism
1. Myo Inositol 1 phosphate synthase, EC 5.5.1.4
   D-Glucose 6-phosphate → 1D-myo-Inositol 1-phosphate  (cytosol)

Inositol Metabolism
1. Methylmalonate-semialdehyde dehydrogenase (malonic semialdehyde), EC 1.2.1.27
   CoA + Malonate semialdehyde + NAD+ → Acetyl-CoA + CO2 + NADH  (cytosol)
   Genes: WP_048638616.1 or WP_048639863.1

Oxidoreduction of electron transfer metabolites
1. NADH dehydrogenase (ubiquinone-8 & 3.5 protons), EC 1.6.5.3
   4.5 H+ [cytosol] + NADH [cytosol] + Ubiquinone-8 [cytosol] → NAD+ [cytosol] + Ubiquinol-8 [cytosol] + 3.5 H+ [extracellular space]
   Genes: ACN28R_RS03250 [WP_048638104_1] and ACN28R_RS03255 [WP_048638105_1] and nuoC [WP_048638106_1] and nuoE [WP_048638107_1] and nuoF [WP_048638108_1] and WP_048638109.1 and WP_048638110.1 and WP_048638111.1 and WP_048638112.1 and nuoK [WP_048638113_1] and WP_048638114.1 and nuoM [WP_048638115_1] and WP_048638116.1
2. Succinyl-coA reductase (NADPH), EC 1.2.1.76
   H+ + NADPH + Succinyl-CoA ⇌ CoA + NADP+ + Succinic semialdehyde  (cytosol)
   Genes: WP_048638801.1

Respiratory chain
1. NADPHQR
   H+ + NADPH + Menaquinone 6 → NADP+ + Menaquinol 6  (cytosol)
   Genes: WP_048637955.1

Other
1. Ammomnium proton dissociation
   H+ + Ammonia ⇌ Ammonium  (cytosol)
   Genes: none (spontaneous)

Biomass and maintenance functions
1. Nucleoside-triphosphatase (ATP), EC 3.6.4.9
   ATP + H2O → ADP + H+ + Phosphate  (cytosol)
   Genes: ftsH [WP_048636283_1] or WP_048637297.1 or dnaK [WP_048637432_1] or WP_048637880.1
2. ATP maintenance requirement, EC 3.6.1.15, 3.6.1.3, 3.6.1.5
   ATP + H2O → ADP + H+ + Phosphate  (cytosol)
   Genes: none (spontaneous)

Nitrite metabolism
1. NTRARz
   Nitrate + Reduced thioredoxin → H2O + Nitrite + Oxidized thioredoxin  (cytosol)
   Genes: ACN28R_RS13305 [WP_048635841_1]

ORN transport
1. Ornithine transport via ABC system, EC 3.6.3.21
   ATP [cytosol] + H2O [cytosol] + Ornithine [extracellular space] → ADP [cytosol] + H+ [cytosol] + Ornithine [cytosol] + Phosphate [cytosol]
   Genes: ACN28R_RS18910 [WP_048636850_1] and WP_048637141.1 and ACN28R_RS03140 [WP_048638083_1] and hisP [WP_048638084_1]

Amino Acid Metabolism
1. Ornithine transacetylase, EC 2.3.1.35
   N2-Acetyl-L-ornithine + L-Glutamate ⇌ N-Acetyl-L-glutamate + Ornithine  (cytosol)
   Genes: WP_048638221.1
2. Phosphoserine:homoserine phosphotransferase
   L-Homoserine + O-Phospho-L-serine → O-Phospho-L-homoserine + L-Serine  (cytosol)
   Genes: yrfG [WP_048637198_1]

Phenylalanine metabolism
1. Phenylacetyl-CoA oxygenase/reductase
   H2 + O2 + Phenylacetyl-CoA → 1,2-Dihydroxy-1,2-dihydrophenylacetyl-CoA  (cytosol)

Respiration
1. Polyphosphate kinase
   ATP + Diphosphate → ADP + Inorganic triphosphate  (cytosol)
   Genes: ppk1 [WP_048637995_1]
2. Polyphosphate kinase
   ATP + Phosphate → ADP + Diphosphate  (cytosol)
   Genes: ppk1 [WP_048637995_1]

Vitamin B6 metabolism
1. Pyridoxine oxidase, EC 1.4.3.5
   O2 + Pyridoxine → Hydrogen peroxide + Pyridoxal  (cytosol)
   Genes: WP_048637375.1

Galactose metabolism
1. Raffinose galactohydrolase, EC 3.2.1.22
   H2O + Raffinose → D-Galactose + Sucrose  (cytosol)
   Genes: WP_048638785.1

Raffinose Metabolism
1. Raffinose hydrolyzing enzyme, EC 3.2.1.26
   H2O + Raffinose → D-Fructose + Melibiose  (cytosol)
   Genes: WP_048636429.1 or WP_048638734.1 or WP_048639580.1 or WP_048639933.1

Alternate Carbon source
1. Raffinose hydrolase, EC 3.2.1.26
   H2O + Raffinose → D-Fructose + Melibiose  (periplasm)
   Genes: WP_048638734.1 or WP_048639580.1

PEP-dependent transporter
1. D-sorbitol transport via PEP:Pyr PTS
   Phosphoenolpyruvate [cytosol] + D-Sorbitol [extracellular space] → Pyruvate [cytosol] + D-Sorbitol 6-phosphate [cytosol]
   Genes: ptsH [WP_005971891_1] and WP_048636056.1 and srlA [WP_048636547_1] and WP_048636548.1 and WP_048636549.1

Secondary transporters
1. D sorbitol transport in via proton symport
   H+ [extracellular space] + D-Sorbitol [extracellular space] → H+ [cytosol] + D-Sorbitol [cytosol]
   Genes: WP_082152966.1

Aromatic Compound degradation
1. Succinyl:benzoate CoA transferase
   4 H+ + Succinyl-CoA + Benzoate ⇌ Succinate + Benzoyl-CoA  (cytosol)
   Genes: WP_048638279.1
2. Succinyl:4-hydroxybenzoate CoA transferase
   4-Hydroxybenzoate + Succinyl-CoA ⇌ Succinate + 4 hydroxybenoyl CoA  (cytosol)
   Genes: WP_048638279.1

SUCC transport
1. Succinate transport via ABC system
   ATP [cytosol] + H2O [cytosol] + Succinate [extracellular space] → ADP [cytosol] + H+ [cytosol] + Phosphate [cytosol] + Succinate [cytosol]
   Genes: WP_072065802.1

FUM transport
1. Succinate:fumarate antiporter
   Succinate [cytosol] + Fumarate [extracellular space] ⇌ Fumarate [cytosol] + Succinate [extracellular space]
   Genes: WP_048637911.1 or ACN28R_RS10730 [WP_048640002_1]

Lipopolysaccharide biosynthesis
1. DTDP-4-dehydrorhamnose reductase, EC 1.1.1.133
   DTDP-L-rhamnose + NADP+ ⇌ DTDP-4-dehydro-6-deoxy-L-mannose + H+ + NADPH  (cytosol)
   Genes: WP_048635581.1

Cofactor and Prosthetic Group Metabolism
1. Hydrogen peroxide reductase (thioredoxin), EC 1.11.1.16
   Hydrogen peroxide + Reduced thioredoxin → 2 H2O + Oxidized thioredoxin  (cytosol)
   Genes: ACN28R_RS05740 [WP_048638564_1] or (bcp [WP_048635717_1] and trxA [WP_048637085_1]) or (bcp [WP_048635717_1] and trxC [WP_048637698_1])

Glycine, serine, alanine, and threonine metabolism
1. L-allo-Threonine Aldolase, EC 4.1.2.5
   L-Allo-threonine → Acetaldehyde + Glycine  (cytosol)
   Genes: WP_048637867.1
2. Threonine aldolase, EC 4.1.2.5
   L-Threonine → Acetaldehyde + Glycine  (cytosol)
   Genes: WP_048637867.1

Thiamine metabolism
1. Thiaminase, EC 3.5.99.2
   H2O + Thiamin → 4-Amino-5-hydroxymethyl-2-methylpyrimidine + 4-Methyl-5-(2-hydroxyethyl)-thiazole + H+  (cytosol)

Tryptophan metabolism
1. Tryptophan transaminase, EC 2.6.1.27
   2-Oxoglutarate + L-Tryptophan ⇌ L-Glutamate + Indolepyruvate  (cytosol)
   Genes: WP_048636201.1 or WP_048636655.1 or WP_048637550.1 or WP_048638395.1 or pdxR [WP_048638799_1] or WP_082153068.1

UREA CYCLE
1. Urease, EC 3.5.1.5
   2 H+ + H2O + Urea → CO2 + 2 Ammonium  (cytosol)
   Genes: WP_048637148.1 and ACN28R_RS20735 [WP_048637149_1] and ureA [WP_048637150_1]

Transport, ABC system
1. Urea transport via ABC system (periplasm)
   ATP [cytosol] + H2O [cytosol] + Urea [periplasm] → ADP [cytosol] + H+ [cytosol] + Phosphate [cytosol] + Urea [cytosol]
   Genes: WP_048636022.1 and ACN28R_RS00435 [WP_048637623_1] and ACN28R_RS00445 [WP_048637625_1] and WP_048637626.1 and WP_053085525.1